Organism: Flavobacterium fluvii. Proteins placed by automatic annotation (unreviewed entries).

Member: D-alanine--D-alanine ligase (EC 6.3.2.4). Genes: ddl (SAMN05443549_11055, A0A1M5PHK3)
  2 D-alanine + ATP = D-alanyl-D-alanine + ADP + phosphate + H(+) [RHEA:11224]
Member: UDP-N-acetylmuramate dehydrogenase (EC 1.3.1.98). Genes: murB (SAMN05443549_11031, A0A1M5PGR5)
  UDP-N-acetyl-alpha-D-muramate + NADP(+) = UDP-N-acetyl-3-O-(1-carboxyvinyl)-alpha-D-glucosamine + NADPH + H(+) [RHEA:12248]
Member: glutamate racemase (EC 5.1.1.3). Genes: murI (SAMN05443549_10170, A0A1M5DU18)
  L-glutamate = D-glutamate [RHEA:12813]
Member: UDP-N-acetylmuramoyl-L-alanine--D-glutamate ligase (EC 6.3.2.9). Genes: murD (SAMN05443549_1011117, A0A1M5G6M2)
  UDP-N-acetyl-alpha-D-muramoyl-L-alanine + D-glutamate + ATP = UDP-N-acetyl-alpha-D-muramoyl-L-alanyl-D-glutamate + ADP + phosphate + H(+) [RHEA:16429]
Member: UDP-N-acetylglucosamine 1-carboxyvinyltransferase (EC 2.5.1.7). Genes: murA (SAMN05443549_10460, A0A1M5JTF5)
  phosphoenolpyruvate + UDP-N-acetyl-alpha-D-glucosamine = UDP-N-acetyl-3-O-(1-carboxyvinyl)-alpha-D-glucosamine + phosphate [RHEA:18681]
Member: UDP-N-acetylmuramate--L-alanine ligase (EC 6.3.2.8). Genes: murC (SAMN05443549_1011120, A0A1M5G6X8)
  UDP-N-acetyl-alpha-D-muramate + L-alanine + ATP = UDP-N-acetyl-alpha-D-muramoyl-L-alanine + ADP + phosphate + H(+) [RHEA:23372]
Member: UDP-N-acetylmuramoyl-L-alanyl-D-glutamate--2,6-diaminopimelate ligase (EC 6.3.2.13). Genes: murE (SAMN05443549_1011115, A0A1M5G6K2)
  UDP-N-acetyl-alpha-D-muramoyl-L-alanyl-D-glutamate + meso-2,6-diaminopimelate + ATP = UDP-N-acetyl-alpha-D-muramoyl-L-alanyl-gamma-D-glutamyl-meso-2,6-diaminopimelate + ADP + phosphate + H(+) [RHEA:23676]
Member: peptidoglycan glycosyltransferase (EC 2.4.99.28). Genes: mtgA (SAMN05443549_101310, A0A1M5EF84)
  [GlcNAc-(1->4)-Mur2Ac(oyl-L-Ala-gamma-D-Glu-L-Lys-D-Ala-D-Ala)](n)-di-trans,octa-cis-undecaprenyl diphosphate + beta-D-GlcNAc-(1->4)-Mur2Ac(oyl-L-Ala-gamma-D-Glu-L-Lys-D-Ala-D-Ala)-di-trans,octa-cis-undecaprenyl diphosphate = [GlcNAc-(1->4)-Mur2Ac(oyl-L-Ala-gamma-D-Glu-L-Lys-D-Ala-D-Ala)](n+1)-di-trans,octa-cis-undecaprenyl diphosphate + di-trans,octa-cis-undecaprenyl diphosphate + H(+) [RHEA:23708]
Member: UDP-N-acetylmuramoyl-tripeptide--D-alanyl-D-alanine ligase (EC 6.3.2.10). Genes: murF (SAMN05443549_10312, A0A1M5IBY6)
  D-alanyl-D-alanine + UDP-N-acetyl-alpha-D-muramoyl-L-alanyl-gamma-D-glutamyl-meso-2,6-diaminopimelate + ATP = UDP-N-acetyl-alpha-D-muramoyl-L-alanyl-gamma-D-glutamyl-meso-2,6-diaminopimeloyl-D-alanyl-D-alanine + ADP + phosphate + H(+) [RHEA:28374]
Member: phospho-N-acetylmuramoyl-pentapeptide-transferase (EC 2.7.8.13). Genes: mraY (SAMN05443549_1011116, A0A1M5G6F1)
  UDP-N-acetyl-alpha-D-muramoyl-L-alanyl-gamma-D-glutamyl-meso-2,6-diaminopimeloyl-D-alanyl-D-alanine + di-trans,octa-cis-undecaprenyl phosphate = di-trans,octa-cis-undecaprenyl diphospho-N-acetyl-alpha-D-muramoyl-L-alanyl-D-glutamyl-meso-2,6-diaminopimeloyl-D-alanyl-D-alanine + UMP [RHEA:28386]
Member: undecaprenyldiphospho-muramoylpentapeptide beta-N-acetylglucosaminyltransferase (EC 2.4.1.227). Genes: murG (SAMN05443549_1011119, A0A1M5G6N9)
  di-trans,octa-cis-undecaprenyl diphospho-N-acetyl-alpha-D-muramoyl-L-alanyl-D-glutamyl-meso-2,6-diaminopimeloyl-D-alanyl-D-alanine + UDP-N-acetyl-alpha-D-glucosamine = di-trans,octa-cis-undecaprenyl diphospho-[N-acetyl-alpha-D-glucosaminyl-(1->4)]-N-acetyl-alpha-D-muramoyl-L-alanyl-D-glutamyl-meso-2,6-diaminopimeloyl-D-alanyl-D-alanine + UDP + H(+) [RHEA:31227]
Other members. Genes: SAMN05443549_101663 (A0A1M5F9D5), SAMN05443549_1011058 (A0A1M5G282), SAMN05443549_104327 (A0A1M5KJ42)

Pathway: peptidoglycan biosynthesis (cell wall biogenesis) in Flavobacterium fluvii.
